Path2Models BMID000000140306: Pantothenate and CoA biosynthesis
Organism: Paenibacillus terrae (strain HPL-003)
19 reactions and 19 genes.
The model assigns no subsystems; reactions are grouped by the KEGG pathway of their KEGG reaction, so a group may be only a fragment of its pathway. Arrows are two-way because the pipeline did not curate directions.

- H(+) + 2 pyruvate <-> CO(2) + 2-acetyllactate in the intracellular. pyruvate:pyruvate acetaldehydetransferase (decarboxylating) (EC 2.2.1.6, 4.1.3.18), encoded by HPL003_15480 or HPL003_15485 or HPL003_19095.
- H(+) + 2-acetyllactate + NADPH <-> NADP(+) + 2,3-dihydroxy-3-methylbutanoate in the intracellular. 2,3-Dihydroxy-3-methylbutanoate:NADP+ oxidoreductase (isomerizing) (EC 1.1.1.86), encoded by HPL003_15490.
- 2,3-dihydroxy-3-methylbutanoate <-> H2O + 3-methyl-2-oxobutanoate in the intracellular. 2,3-Dihydroxy-3-methylbutanoate hydro-lyase (EC 4.2.1.9), encoded by HPL003_27650.
- 3-methyl-2-oxobutanoate + L-glutamate <-> L-valine zwitterion + 2-oxoglutarate in the intracellular. L-Valine:2-oxoglutarate aminotransferase (EC 2.6.1.42, 2.6.1.6), encoded by HPL003_00010.
- (6R)-5,10-methylenetetrahydrofolate + H2O + 3-methyl-2-oxobutanoate <-> (6S)-5,6,7,8-tetrahydrofolate + 2-dehydropantoate in the intracellular. 5,10-Methylenetetrahydrofolate:3-methyl-2-oxobutanoate hydroxymethyltransferase (EC 2.1.2.11), encoded by HPL003_10970 or HPL003_23245.
- H(+) + NADPH + 2-dehydropantoate <-> NADP(+) + (R)-pantoate in the intracellular. (R)-Pantoate:NADP+ 2-oxidoreductase (EC 1.1.1.169), encoded by HPL003_00450 or HPL003_10965 or HPL003_25275.
- H(+) + diphosphate(3-) + AMP + (R)-pantothenate <-> beta-alanine zwitterion + ATP + (R)-pantoate in the intracellular. (R)-Pantoate:beta-alanine ligase (AMP-forming) (EC 6.3.2.1), encoded by HPL003_23240.
- H(+) + L-aspartate(1-) <-> CO(2) + beta-alanine zwitterion in the intracellular. L-aspartate 1-carboxy-lyase (beta-alanine-forming) (EC 4.1.1.11, 4.1.1.15), encoded by HPL003_23235.
- H2O + (R)-pantothenate <-> beta-alanine zwitterion + (R)-pantoate in the intracellular. Pantothenate amidohydrolase (EC 3.5.1.22), encoded by HPL003_23240.
- H(+) + N-[(R)-4-phosphonatopantothenoyl]-L-cysteinate <-> CO(2) + D-pantetheine 4'-phosphate in the intracellular. N-[(R)-4'-Phosphopantothenoyl]-L-cysteine carboxy-lyase (EC 4.1.1.36), encoded by HPL003_24465.
- H(+) + D-pantetheine 4'-phosphate + ADP <-> pantetheine + ATP in the intracellular. ATP:pantothenate 4'-phosphotransferase (EC 2.7.1.33, 2.7.1.34), encoded by HPL003_07790.
- H(+) + ATP + D-pantetheine 4'-phosphate <-> diphosphate(3-) + 3'-dephospho-CoA(2-) in the intracellular. ATP:pantetheine-4'-phosphate adenylyltransferase (EC 2.7.7.3), encoded by HPL003_17905.
- H(+) + CoA + ADP <-> ATP + 3'-dephospho-CoA(2-) in the intracellular. ATP:dephospho-CoA 3'-phosphotransferase (EC 2.7.1.24), encoded by HPL003_16300.
- H2O + 3'-dephospho-CoA(2-) <-> 2 H(+) + AMP + D-pantetheine 4'-phosphate in the intracellular. Dephospho-CoA nucleotidohydrolase (EC 3.6.1.9), encoded by HPL003_17905.
- H(+) + diphosphate(3-) + AMP + N-[(R)-4-phosphonatopantothenoyl]-L-cysteinate <-> ATP + (R)-4'-phosphopantothenate + L-cysteine zwitterion in the intracellular. (R)-4'-Phosphopantothenate:L-cysteine ligase (EC 6.3.2.5), encoded by HPL003_24465.
- (R)-4'-phosphopantothenate + L-cysteine zwitterion + CTP(3-) <-> H(+) + diphosphate(3-) + CMP + N-[(R)-4-phosphonatopantothenoyl]-L-cysteinate in the intracellular. (R)-4'-Phosphopantothenate:L-cysteine ligase (EC 6.3.2.5), encoded by HPL003_24465.
- H(+) + N-[(R)-4-phosphonatopantothenoyl]-L-cysteinate + ADP <-> ATP + N-[(R)-pantothenoyl]-L-cysteinate in the intracellular. ATP:pantothenate 4'-phosphotransferase (EC 2.7.1.33), encoded by HPL003_07790.
- H(+) + (R)-4'-phosphopantothenate + ADP <-> ATP + (R)-pantothenate in the intracellular. ATP:pantothenate 4'-phosphotransferase (EC 2.7.1.33), encoded by HPL003_07790.
- CoA + apo-[acyl-carrier protein] <-> adenosine 3',5'-bisphosphate + holo-[acyl-carrier protein] in the intracellular. CoA:apo-[acyl-carrier-protein] pantetheinephosphotransferase (EC 2.7.8.-, 2.7.8.7), encoded by HPL003_11395 or HPL003_15880.

Genes: HPL003_00010, HPL003_27650, HPL003_15480, HPL003_15485, HPL003_19095, HPL003_23240, HPL003_23235, HPL003_16300, HPL003_11395, HPL003_15880, HPL003_07790, HPL003_24465, HPL003_00450, HPL003_10965, HPL003_25275, HPL003_10970, HPL003_23245, HPL003_15490, HPL003_17905